XMP biosynthesis via de novo pathway in Maridesulfovibrio salexigens DSM 2638

Class: Purine metabolism. Proteins placed by automatic annotation (unreviewed entries).

Sub-pathway: XMP from IMP
Step 1 of 1: IMP dehydrogenase (EC 1.1.1.205). Genes: guaB (Desal_1551, C6BSD7)
  IMP + NAD(+) + H2O = XMP + NADH + H(+) [RHEA:11708]
